FAD biosynthesis in Paucilactobacillus nenjiangensis

Class: Cofactor biosynthesis. Proteins placed by automatic annotation (unreviewed entries).

Sub-pathway: FAD from FMN
Step 1 of 1: FAD synthase (EC 2.7.7.2); riboflavin kinase (EC 2.7.1.26). Genes: ribF (F0161_07000, A0A5P1X5Q9)
  FMN + ATP + H(+) = FAD + diphosphate [RHEA:17237]
  riboflavin + ATP = FMN + ADP + H(+) [RHEA:14357]
